Protein sumoylation in Rotaria magnacalcarata

Class: Protein modification. Proteins placed by automatic annotation (unreviewed entries).

Other members. Genes: OVN521_LOCUS232 (A0A816NKB3), OVN521_LOCUS14132 (A0A816PXV9), OVN521_LOCUS5467 (A0A819DEU6), OVN521_LOCUS9592 (A0A819HWR3)
